Pathway: Motor proteins - Chlorocebus sabaeus (green monkey)
KEGG pathway csab04814
Organism: Chlorocebus sabaeus (green monkey) (Eukaryotes > Animals > Mammals > Primates)
The steps and any description are KEGG's general ones. This genome's genes are matched to them by orthology.
Class: Cellular Processes > Cell motility

Genes
* DCTN1 (103220033): dynactin subunit 1 [K04648]
* 103215020: actin, cytoplasmic 2-like [K05692]
* 103217237: actin, cytoplasmic 2-like [K05692]
* 103219323: actin, cytoplasmic 1 [K05692]
* 103230823: actin-like [K05692]
* 103240948: actin, cytoplasmic 2-like [K05692]
* ACTG1 (103243719): actin gamma 1 [K05692]
* ACTB (103246953): actin beta [K05692]
* MYL1 (103217759): myosin light chain 1 [K05738]
* TNNC1 (103227734): troponin C1, slow skeletal and cardiac type [K05865]
* TUBA3E (103216844): tubulin alpha 3e [K07374]
* TUBA4A (103217904): tubulin alpha 4a [K07374]
* TUBA8 (103222884): tubulin alpha 8 [K07374]
* TUBAL3 (103237818): tubulin alpha like 3 [K07374]
* TUBA1B (103238260): tubulin alpha 1b [K07374]
* TUBA1A (103238261): tubulin alpha 1a [K07374]
* 103238262: tubulin alpha-1C chain [K07374]
* 103247857: tubulin alpha-3 chain [K07374]
* TUBB (103221819): tubulin beta class I [K07375]
* TUBB2A (103222274): tubulin beta-2B chain-like [K07375]
* 103222280: tubulin beta-2B chain [K07375]
* TUBB6 (103222808): tubulin beta 6 class V [K07375]
* TUBB3 (103233496): tubulin beta-3 chain [K07375]
* 103233776: tubulin beta-4A chain-like [K07375]
* TUBB4A (103233777): tubulin beta-4A chain [K07375]
* 103239540: tubulin beta-8 chain [K07375]
* TUBB4B (103239564): tubulin beta 4B class IVb [K07375]
* TUBB1 (103243432): tubulin beta 1 class VI [K07375]
* MYO3B (103217289): myosin IIIB [K08834; EC 2.7.11.1]
* MYO3A (103238025): myosin IIIA [K08834; EC 2.7.11.1]
* TPM3 (103223933): tropomyosin 3 [K09290]
* MYL2 (103239122): myosin light chain 2 [K10351]
* MYH9 (103223246): myosin heavy chain 9 [K10352]
* MYH11 (103228820): myosin heavy chain 11 [K10352]
* MYH14 (103235544): myosin heavy chain 14 [K10352]
* MYH10 (103242362): myosin heavy chain 10 [K10352]
* ACTA1 (103230722): actin, alpha 1, skeletal muscle [K10354]
* MYO1B (103217533): myosin IB [K10356]
* MYO1G (103226124): myosin IG [K10356]
* MYO1F (103234351): myosin IF [K10356]
* MYO1A (103238549): myosin IA [K10356]
* MYO1H (103239085): myosin IH [K10356]
* MYO1C (103242118): myosin IC [K10356]
* MYO1D (103242701): myosin ID [K10356]
* MYO1E (103245547): myosin IE [K10356]
* MYO5B (103222428): myosin VB [K10357]
* MYO5A (103245607): myosin VA [K10357]
* MYO5C (103245609): myosin VC [K10357]
* MYO6 (103239945): myosin VI [K10358]
* MYO7A (103248089): myosin VIIA [K10359]
* MYO9B (103234120): myosin IXB [K10360]
* MYO9A (103245378): myosin IXA [K10360]
* MYO15A (103242572): myosin XVA [K10361]
* MYO18B (103223082): myosin XVIIIB [K10362]
* MYO18A (103242645): myosin XVIIIA [K10362]
* CAPZA3 (103218713): capping actin protein of muscle Z-line alpha subunit 3 [K10364]
* CAPZA1 (103224211): capping actin protein of muscle Z-line alpha subunit 1 [K10364]
* CAPZA2 (103226772): capping actin protein of muscle Z-line alpha subunit 2 [K10364]
* CAPZB (103225478): capping actin protein of muscle Z-line beta subunit [K10365]
* TNNI1 (103230330): troponin I1, slow skeletal type [K10371]
* TNNT1 (103235291): troponin T1, slow skeletal type [K10372]
* TPM1 (103245515): tropomyosin 1 (alpha) [K10373]
* TPM2 (103219220): tropomyosin 2 (beta) [K10374]
* TPM4 (103234097): tropomyosin 4 [K10375]
* TUBG2 (103243396): tubulin gamma 2 [K10389]
* TUBG1 (103243400): tubulin gamma 1 [K10389]
* TUBD1 (103242819): tubulin delta 1 [K10390]
* TUBE1 (103240558): tubulin epsilon 1 [K10391]
* KIF1A (103218224): kinesin family member 1A [K10392]
* KIF1B (103225630): kinesin family member 1B [K10392]
* KIF1C (103242553): kinesin family member 1C [K10392]
* KIF24 (103219271): kinesin family member 24 [K10393]
* KIF2A (103222124): kinesin family member 2A [K10393]
* KIF2C (103224934): kinesin family member 2C [K10393]
* KIF2B (103242904): kinesin family member 2B [K10393]
* KIF3A (103244519): kinesin family member 3A [K10394]
* KIF4A (103232134): kinesin family member 4A [K10395]
* KIF4B (103244846): kinesin family member 4B [K10395]
* KIF5C (103217064): kinesin family member 5C [K10396; EC 5.6.1.3]
* KIF5B (103238089): kinesin family member 5B [K10396; EC 5.6.1.3]
* KIF5A (103239501): kinesin family member 5A [K10396; EC 5.6.1.3]
* KIF6 (103221548): kinesin family member 6 [K10397]
* KIF9 (103227560): kinesin family member 9 [K10397]
* KIF11 (103216267): kinesin family member 11 [K10398]
* KIF12 (103218973): kinesin family member 12 [K10399]
* KIF15 (103228632): kinesin family member 15 [K10400]
* KIF18A (103238502): kinesin family member 18A [K10401]
* KIF20B (103216237): kinesin family member 20B [K10402]
* KIF20A (103244617): kinesin family member 20A [K10402]
* KIF22 (103230814): kinesin family member 22 [K10403]
* KIF26A (103229773): kinesin family member 26A [K10404]
* KIF26B (103230899): kinesin family member 26B [K10404]
* KIFC1 (103221660): kinesin family member C1 [K10405; EC 5.6.1.4]
* KIFC3 (103233073): kinesin family member C3 [K10406]
* KIFC2 (103237638): kinesin family member C2 [K10406]
* KLC4 (103221478): kinesin light chain 4 [K10407]
* KLC2 (103224193): kinesin light chain 2 [K10407]
* 103229927: kinesin light chain 1 [K10407]
* KLC3 (103234862): kinesin light chain 3 [K10407]
* DNAH5 (103215018): dynein axonemal heavy chain 5 [K10408]
* DNAH7 (103217562): dynein axonemal heavy chain 7 [K10408]
* DNAH6 (103219964): dynein axonemal heavy chain 6 [K10408]
* DNAH8 (103221558): dynein axonemal heavy chain 8 [K10408]
* DNAH11 (103226396): dynein axonemal heavy chain 11 [K10408]
* DNAH1 (103227730): dynein axonemal heavy chain 1 [K10408]
* DNAH12 (103227792): dynein axonemal heavy chain 12 [K10408]
* DNAH3 (103229471): dynein axonemal heavy chain 3 [K10408]
* DNAH14 (103230008): dynein axonemal heavy chain 14 [K10408]
* DNAH10 (103239344): dynein axonemal heavy chain 10 [K10408]
* DNAH9 (103242398): dynein axonemal heavy chain 9 [K10408]
* DNAH2 (103242564): dynein axonemal heavy chain 2 [K10408]
* DNAH17 (103243660): dynein axonemal heavy chain 17 [K10408]
* DNAI1 (103219265): dynein axonemal intermediate chain 1 [K10409]
* DNALI1 (103225093): dynein axonemal light intermediate chain 1 [K10410]
* DNAL1 (103229310): dynein axonemal light chain 1 [K10411]
* DNAL4 (103223328): dynein axonemal light chain 4 [K10412]
* DYNC1H1 (103229725): dynein cytoplasmic 1 heavy chain 1 [K10413]
* DYNC2H1 (103248352): dynein cytoplasmic 2 heavy chain 1 [K10414]
* DYNC1I2 (103217307): dynein cytoplasmic 1 intermediate chain 2 [K10415]
* DYNC1I1 (103226521): dynein cytoplasmic 1 intermediate chain 1 [K10415]
* DYNC1LI2 (103233128): dynein cytoplasmic 1 light intermediate chain 2 [K10416]
* DYNC1LI1 (103242059): dynein cytoplasmic 1 light intermediate chain 1 [K10416]
* DYNC2LI1 (103220383): dynein cytoplasmic 2 light intermediate chain 1 [K10417]
* 103227169: dynein light chain 1, cytoplasmic [K10418]
* DYNLL1 (103239255): dynein light chain LC8-type 1 [K10418]
* DYNLL2 (103242859): dynein light chain LC8-type 2 [K10418]
* DYNLRB2 (103233354): dynein light chain roadblock-type 2 [K10419]
* DYNLRB1 (103248770): dynein light chain roadblock-type 1 [K10419]
* DYNLT1 (103240805): dynein light chain Tctex-type 1 [K10420]
* DYNLT3 (103247464): dynein light chain Tctex-type 3 [K10420]
* DCTN2 (103238574): dynactin subunit 2 [K10424]
* DCTN3 (103219258): dynactin subunit 3 [K10425]
* 103237427: dynactin subunit 4-like [K10426]
* DCTN4 (103244802): dynactin subunit 4 [K10426]
* DCTN5 (103229803): dynactin subunit 5 [K10427]
* DCTN6 (103215570): dynactin subunit 6 [K10428]
* DNAI2 (103243095): dynein axonemal intermediate chain 2 [K11143]
* CENPE (103236058): centromere protein E [K11498]
* TNNC2 (103245211): troponin C2, fast skeletal type [K12042]
* TNNI2 (103236973): troponin I2, fast skeletal type [K12043]
* TNNI3 (103235292): troponin I3, cardiac type [K12044]
* TNNT2 (103230331): troponin T2, cardiac type [K12045]
* TNNT3 (103238210): troponin T3, fast skeletal type [K12046]
* ACTA2 (103216222): actin, alpha 2, smooth muscle, aorta [K12313]
* ACTC1 (103245896): actin, alpha, cardiac muscle 1 [K12314]
* ACTG2 (103220045): actin, gamma 2, smooth muscle, enteric [K12315]
* MYO10 (103215033): myosin X [K12559]
* MYL3 (103227553): myosin light chain 3 [K12749]
* MYL4 (103243275): myosin light chain 4 [K12750]
* 103236132: myosin light polypeptide 6 [K12751]
* MYL6 (103238505): myosin light chain 6 [K12751]
* MYL6B (103238506): myosin light chain 6B [K12751]
* 103243120: myosin light polypeptide 6-like [K12751]
* 103247367: myosin light polypeptide 6 [K12751]
* MYL5 (103246516): myosin light chain 5 [K12753]
* MYL7 (103226143): myosin light chain 7 [K12754]
* MYL9 (103216486): myosin light chain 9 [K12755]
* MYL10 (103246683): myosin light chain 10 [K12756]
* MYL12B (103222701): myosin light chain 12B [K12757]
* MYL12A (103222703): myosin light chain 12A [K12757]
* MYL11 (103230879): myosin light chain, phosphorylatable, fast skeletal muscle [K12758]
* STARD9 (103245762): StAR related lipid transfer domain containing 9 [K16491]
* HOOK3 (103215700): hook microtubule tethering protein 3 [K16536]
* ACTR1A (103216438): ARP1 actin-related protein 1 homolog A, centractin alpha [K16575]
* ACTR1B (103241091): ARP1 actin-related protein 1 homolog B, centractin beta [K16575]
* ACTR10 (103229088): actin-related protein 10 homolog [K16576]
* BICDL2 (103227178): BICD family like cargo adaptor 2 [K16756]
* BICDL1 (103239240): BICD family like cargo adaptor 1 [K16756]
* KIF23 (103245408): kinesin family member 23 [K17387]
* MYO16 (103214783): myosin XVI [K17481]
* MYH6 (103231478): myosin heavy chain 6 [K17751]
* MYH7 (103231480): myosin heavy chain 7 [K17751]
* KIF13B (103215552): kinesin family member 13B [K17914]
* KIF13A (103222106): kinesin family member 13A [K17914]
* KIF14 (103230349): kinesin family member 14 [K17915]
* KIF16B (103214581): kinesin family member 16B [K17916]
* KIF25 (103240947): kinesin family member 25 [K18627]
* KIF7 (103231155): kinesin family member 7 [K18806]
* KIF3B (103248195): kinesin family member 3B [K20196]
* KIF3C (103220646): kinesin family member 3C [K20197]
* KIF17 (103225448): kinesin family member 17 [K20198]
* MYO7B (103217008): myosin VIIB [K21868]
* KIF21B (103230341): kinesin family member 21B [K24185]
* KIF21A (103238153): kinesin family member 21A [K24185]
* KIF27 (103219666): kinesin family member 27 [K24186]
* MYH15 (103228369): myosin heavy chain 15 [K24220]
* MYH13 (103242382): myosin heavy chain 13 [K24220]
* MYH2 (103242383): myosin heavy chain 2 [K24220]
* MYH1 (103242384): myosin heavy chain 1 [K24220]
* MYH4 (103242385): myosin heavy chain 4 [K24220]
* MYH8 (103242386): myosin heavy chain 8 [K24220]
* MYH3 (103242387): myosin heavy chain 3 [K24220]
* MYH7B (103248931): myosin heavy chain 7B [K24220]
* DNAI3 (103224521): WD repeat domain 63 [K24722]
* DNAI4 (103224661): WD repeat domain 78 [K24723]
* KIFAP3 (103230611): kinesin associated protein 3 [K25388]
* DYNLT4 (103224929): Tctex1 domain containing 4 [K25420]
* DYNLT5 (103224664): Tctex1 domain containing 1 [K25421]
* MYO19 (103243825): myosin XIX [K25838]
* KIF18B (103243303): kinesin family member 18B [K26156]
* KIF19 (103243093): kinesin family member 19 [K26157]
